Organism: Wenxinia saemankumensis. Proteins placed by automatic annotation (unreviewed entries).

Member: molybdopterin synthase (EC 2.8.1.12). Genes: SAMN05444417_1590 (A0A1M6DTD5)
  2 [molybdopterin-synthase sulfur-carrier protein]-C-terminal-Gly-aminoethanethioate + cyclic pyranopterin phosphate + H2O = molybdopterin + 2 [molybdopterin-synthase sulfur-carrier protein]-C-terminal Gly-Gly + 2 H(+) [RHEA:26333]
Member: molybdopterin molybdotransferase (EC 2.10.1.1). Genes: SAMN05444417_1504 (A0A1M6D428)
  adenylyl-molybdopterin + molybdate = Mo-molybdopterin + AMP + H(+) [RHEA:35047]
Member: GTP 3',8-cyclase (EC 4.1.99.22). Genes: moaA (SAMN05444417_0709, A0A1M6AZR7)
  GTP + AH2 + S-adenosyl-L-methionine = (8S)-3',8-cyclo-7,8-dihydroguanosine 5'-triphosphate + 5'-deoxyadenosine + L-methionine + A + H(+) [RHEA:49576]
Member: cyclic pyranopterin monophosphate synthase (EC 4.6.1.17). Genes: moaC (SAMN05444417_1505, A0A1M6D3P8)
  (8S)-3',8-cyclo-7,8-dihydroguanosine 5'-triphosphate = cyclic pyranopterin phosphate + diphosphate [RHEA:49580]
Other members. Genes: SAMN05444417_0690 (A0A1M6AYF7), SAMN05444417_2578 (A0A1M6FYS8)

Pathway: molybdopterin biosynthesis (cofactor biosynthesis) in Wenxinia saemankumensis.
